MapMan bin: Protein biosynthesis > translation elongation > eEF1 aminoacyl-tRNA binding factor activity > eEF1B eEF1A-GDP-recycling complex > component eEF1B-beta/-delta
Species: Manihot esculenta
Database: MapMan bin assignment (MapMan store resource 540)
Identifier: 17.4.1.2.1
Parent bin: Protein biosynthesis > translation elongation > eEF1 aminoacyl-tRNA binding factor activity > eEF1B eEF1A-GDP-recycling complex

Genes assigned to this bin (3):
- LOC110599736 (elongation factor 1-delta 1)
- LOC110627513 (elongation factor 1-beta 1)
- LOC110617419 (elongation factor 1-delta 1)
